Pantothenate and coenzyme A biosynthesis III

Organism: Echinochloa crus-galli
Source: Plant Reactome R-ECG-1119394

Inferred computationally, by protein orthology, from the curated rice pathway; names of forms and residue numbers follow that pathway's proteins.

Parent pathway: Cofactor biosyntheses

Steps in order:

Reaction 1: pantoyl lactone+beta-alanine->pantothenate
Inputs: pantoyl lactone + b-Ala
Outputs: PanK
Compartment: cytosol
Enzyme or catalyst: Homologues of pantoate--beta-alanine ligase (LOC_OS03G63490.1), pantoate-beta-alanine ligase activity (EC 6.3.2.1)
Where:
  pantoyl lactone = (R)-pantolactone
  b-Ala = beta-alanine zwitterion
  PanK = (R)-pantothenate
  Homologues of pantoate--beta-alanine ligase (LOC_OS03G63490.1) = any of scaffold65.62, scaffold65.97, scaffold397.19, scaffold253.101, scaffold3.476, scaffold253.132
Next: step 2

Reaction 2: Pantothenate kinase
Inputs: PanK + ATP
Outputs: ADP + PPanK
Compartment: cytosol
Enzyme or catalyst: Pantothenate kinase.
Where:
  PPanK = (R)-4'-phosphonatopantothenate(3-)
  Pantothenate kinase. = any of Homologues of pantothenate kinase 4 (LOC_OS06G21980.1), Homologues of pantothenate kinase (LOC_OS09G36270.1), Homologues of pantothenate kinase (LOC_OS09G32820.1), Homologues of pantothenate kinase (LOC_OS08G41790.1)
  Homologues of pantothenate kinase 4 (LOC_OS06G21980.1) = any of scaffold220.47, scaffold160.35, scaffold30.492
  Homologues of pantothenate kinase (LOC_OS09G36270.1) = any of scaffold27.369, scaffold16.527, scaffold29.24
  Homologues of pantothenate kinase (LOC_OS09G32820.1) = any of scaffold53.452, scaffold29.230, scaffold16.317
  Homologues of pantothenate kinase (LOC_OS08G41790.1) = any of scaffold161.126, scaffold54.522, scaffold38.155
Follows, from another pathway: Pantoate--beta-alanine ligase (in Pantothenate biosynthesis I)

Genes (18): scaffold16.317, scaffold16.527, scaffold160.35, scaffold161.126, scaffold220.47, scaffold253.101, scaffold253.132, scaffold27.369, scaffold29.230, scaffold29.24, scaffold3.476, scaffold30.492, scaffold38.155, scaffold397.19, scaffold53.452, scaffold54.522, scaffold65.62, scaffold65.97